Isopentenyl diphosphate biosynthesis via DXP pathway in Roseospira navarrensis

Class: Isoprenoid biosynthesis. Proteins placed by automatic annotation (unreviewed entries).

Sub-pathway: isopentenyl diphosphate from 1-deoxy-D-xylulose 5-phosphate
Step 1 of 6: 1-deoxy-D-xylulose-5-phosphate reductoisomerase (EC 1.1.1.267). Genes: dxr (GHC57_12575, A0A7X1ZF04)
  2-C-methyl-D-erythritol 4-phosphate + NADP(+) = 1-deoxy-D-xylulose 5-phosphate + NADPH + H(+) [RHEA:13717]
Step 3 of 6: 4-(cytidine 5'-diphospho)-2-C-methyl-D-erythritol kinase (EC 2.7.1.148). Genes: ispE (GHC57_00130, A0A7X2D351)
  4-CDP-2-C-methyl-D-erythritol + ATP = 4-CDP-2-C-methyl-D-erythritol 2-phosphate + ADP + H(+) [RHEA:18437]
Step 4 of 6: 2-C-methyl-D-erythritol 2,4-cyclodiphosphate synthase (EC 4.6.1.12); 2-C-methyl-D-erythritol 4-phosphate cytidylyltransferase (EC 2.7.7.60). Genes: ispDF (GHC57_13830, A0A7X2D3N5)
  4-CDP-2-C-methyl-D-erythritol 2-phosphate = 2-C-methyl-D-erythritol 2,4-cyclic diphosphate + CMP [RHEA:23864]
  2-C-methyl-D-erythritol 4-phosphate + CTP + H(+) = 4-CDP-2-C-methyl-D-erythritol + diphosphate [RHEA:13429]
Step 5 of 6: (E)-4-hydroxy-3-methylbut-2-enyl-diphosphate synthase (flavodoxin) (EC 1.17.7.3). Genes: ispG (GHC57_14215, A0A7X2D5W6)
  (2E)-4-hydroxy-3-methylbut-2-enyl diphosphate + oxidized [flavodoxin] + H2O + 2 H(+) = 2-C-methyl-D-erythritol 2,4-cyclic diphosphate + reduced [flavodoxin] [RHEA:43604]
Step 6 of 6: 4-hydroxy-3-methylbut-2-enyl diphosphate reductase (EC 1.17.7.4). Genes: ispH (GHC57_08005, A0A7X2D4B4)
  dimethylallyl diphosphate + 2 oxidized [2Fe-2S]-[ferredoxin] + H2O = (2E)-4-hydroxy-3-methylbut-2-enyl diphosphate + 2 reduced [2Fe-2S]-[ferredoxin] + 2 H(+) [RHEA:24825]
  isopentenyl diphosphate + 2 oxidized [2Fe-2S]-[ferredoxin] + H2O = (2E)-4-hydroxy-3-methylbut-2-enyl diphosphate + 2 reduced [2Fe-2S]-[ferredoxin] + 2 H(+) [RHEA:24488]
